# Chromatin organisation > post-translational histone modification > histone deacetylation

Organism: Oryza alta
Source: MapMan bin assignment (PLAZA 5.0)

Chromatin organisation > post-translational histone modification > histone deacetylation > HD1 histone deacetylase family (41):
GWHGAZTO039426 GWHGAZTO052966 GWHGAZTO043799 GWHGAZTO090826 GWHGAZTO055936 GWHGAZTO079104 GWHGAZTO032548 GWHGAZTO010859 GWHGAZTO089852 GWHGAZTO017167 GWHGAZTO065714 GWHGAZTO035062 GWHGAZTO016334 GWHGAZTO027982 GWHGAZTO039376 GWHGAZTO044903 GWHGAZTO088149 GWHGAZTO007908 GWHGAZTO077856 GWHGAZTO068065 GWHGAZTO065865 GWHGAZTO029417 GWHGAZTO081595 GWHGAZTO063260 GWHGAZTO048081
GWHGAZTO068891 GWHGAZTO088093 GWHGAZTO083974 GWHGAZTO035064 GWHGAZTO091351 GWHGAZTO017168 GWHGAZTO092234 GWHGAZTO035866 GWHGAZTO094651 GWHGAZTO003563 GWHGAZTO014386 GWHGAZTO073120 GWHGAZTO060514 GWHGAZTO092432 GWHGAZTO041558 GWHGAZTO021506

Chromatin organisation > post-translational histone modification > histone deacetylation > HD2 histone deacetylase (5):
- GWHGAZTO006538
- GWHGAZTO006540
- GWHGAZTO036526
- GWHGAZTO058861
- GWHGAZTO058863

Chromatin organisation > post-translational histone modification > histone deacetylation > SIRTUIN histone deacetylase (3):
- GWHGAZTO014418
- GWHGAZTO028637
- GWHGAZTO078304

Identifier: 12.3.2
Parent bin: Chromatin organisation > post-translational histone modification
Child terms with annotated genes: Chromatin organisation > post-translational histone modification > histone deacetylation > HD1 histone deacetylase family (41); Chromatin organisation > post-translational histone modification > histone deacetylation > HD2 histone deacetylase (5); Chromatin organisation > post-translational histone modification > histone deacetylation > SIRTUIN histone deacetylase (3)
